Fructose and mannose metabolism - Mercenaria mercenaria (northern quahog)
KEGG pathway mmer00051
Organism: Mercenaria mercenaria (northern quahog) (Eukaryotes > Animals > other Protostomes > Mollusks)
Projected from a reference pathway through KEGG orthologs, so not all of it need apply to this organism.
Class: Metabolism > Carbohydrate metabolism

GDP-Man biosynthesis, Man => GDP-Man (module M01015, complete in this genome):
(1) D-Mannose => D-Mannose 6-phosphate. ATP + D-Mannose <=> ADP + D-Mannose 6-phosphate (R01326, EC 2.7.1.1). Catalysed by hexokinase: 123547087, 123550918.
(2) D-Mannose 6-phosphate <=> D-Mannose 1-phosphate (R01818, EC 5.4.2.8). Catalysed by phosphomannomutase: 123564808.
(3) D-Mannose 1-phosphate => GDP-mannose. Reaction R00885. No gene is listed for this step.

Further reactions:
* D-Fructose 6-phosphate <=> D-Mannose 6-phosphate. D-Mannose 6-phosphate <=> D-Fructose 6-phosphate (R00772, EC 5.3.1.8). Catalysed by mannose-6-phosphate isomerase: 123554382.
* GDP-mannose => GDP-4-dehydro-6-deoxy-D-mannose. GDP-mannose <=> GDP-4-dehydro-6-deoxy-D-mannose + H2O (R00888, EC 4.2.1.47). Catalysed by GDPmannose 4,6-dehydratase: 128557871.
* D-Fructose => D-Fructose 6-phosphate. ATP + D-Fructose <=> ADP + D-Fructose 6-phosphate (R00760, EC 2.7.1.1). Catalysed by hexokinase: 123547087, 123550918.
* D-Fructose 6-phosphate => D-Fructose 1,6-bisphosphate. ATP + D-Fructose 6-phosphate <=> ADP + D-Fructose 1,6-bisphosphate (R00756, EC 2.7.1.11). Catalysed by 6-phosphofructokinase 1: 123540419.
* D-Fructose 1,6-bisphosphate => D-Fructose 6-phosphate. D-Fructose 1,6-bisphosphate + H2O <=> D-Fructose 6-phosphate + Orthophosphate (R00762, EC 3.1.3.11). Catalysed by fructose-1,6-bisphosphatase I: 123566692.
* D-Fructose 1,6-bisphosphate <=> D-Glyceraldehyde 3-phosphate. D-Fructose 1,6-bisphosphate <=> Glycerone phosphate + D-Glyceraldehyde 3-phosphate (R01068, EC 4.1.2.13). Catalysed by fructose-bisphosphate aldolase, class I: 123533671, 123534371, 123534805.
* D-Glyceraldehyde 3-phosphate <=> Glycerone phosphate (R01015, EC 5.3.1.1). Catalysed by triosephosphate isomerase (TIM): 123527686.
* beta-D-Fructose 2,6-bisphosphate => D-Fructose 6-phosphate. beta-D-Fructose 2,6-bisphosphate + H2O <=> D-Fructose 6-phosphate + Orthophosphate (R00763, EC 3.1.3.46). Catalysed by fructose-2,6-bisphosphatase: 123552906; 6-phosphofructo-2-kinase / fructose-2,6-biphosphatase 4: 123528554.
* D-Fructose => D-Fructose 1-phosphate. ATP + D-Fructose <=> ADP + D-Fructose 1-phosphate (R00866, EC 2.7.1.3). Catalysed by ketohexokinase: 123533252, 123534919.
* D-Fructose 1-phosphate <=> Glycerone phosphate + D-Glyceraldehyde (R02568, EC 4.1.2.13). Catalysed by fructose-bisphosphate aldolase, class I: 123533671, 123534371, 123534805.
* D-Glyceraldehyde => D-Glyceraldehyde 3-phosphate. ATP + D-Glyceraldehyde <=> ADP + D-Glyceraldehyde 3-phosphate (R01059, EC 2.7.1.28). Catalysed by triose/dihydroxyacetone kinase / FAD-AMP lyase (cyclizing): 123530548.
* beta-D-Fructose 2,6-bisphosphate => beta-D-Fructose 6-phosphate. beta-D-Fructose 2,6-bisphosphate + H2O <=> beta-D-Fructose 6-phosphate + Orthophosphate (R02731, EC 3.1.3.46). Catalysed by fructose-2,6-bisphosphatase: 123552906.
* 1,4-beta-D-Mannan => D-Mannose. 1,4-beta-D-Mannan + (n-1) H2O <=> n D-Mannose (R01332, EC 3.2.1.78). Catalysed by mannan endo-1,4-beta-mannosidase: 123541218.
* L-Rhamnonate => 2-Dehydro-3-deoxy-L-rhamnonate. L-Rhamnonate <=> 2-Dehydro-3-deoxy-L-rhamnonate + H2O (R03774, EC 4.2.1.90). Catalysed by L-rhamnonate dehydratase: 123564809.
* alpha-D-Glucose <=> D-Fructose (R00878, EC 5.3.1.5). Catalysed by xylose isomerase: 123524741.
* L-Fucose => L-Fucose 1-phosphate. ATP + L-Fucose <=> ADP + L-Fucose 1-phosphate (R03161, EC 2.7.1.52). Catalysed by fucokinase: 123549440.
* L-Fucose 1-phosphate <=> GDP-L-fucose. GTP + L-Fucose 1-phosphate <=> Diphosphate + GDP-L-fucose (R01951, EC 2.7.7.30). Catalysed by fucose-1-phosphate guanylyltransferase: 123556520.
* L-Fucose => L-Fucono-1,5-lactone. L-Fucose + NAD+ <=> L-Fucono-1,5-lactone + NADH + H+ (R08926, EC 1.1.1.122). Catalysed by D-threo-aldose 1-dehydrogenase: 123533325.
* L-Fuconate => 2-Dehydro-3-deoxy-L-fuconate. L-Fuconate <=> 2-Dehydro-3-deoxy-L-fuconate + H2O (R03688, EC 4.2.1.68). Catalysed by L-fuconate dehydratase: 123525328.
* alpha-L-Fucopyranose <=> beta-L-Fucopyranose (R10764, EC 5.1.3.29). Catalysed by L-fucose mutarotase: 123547895.

Modules complete in this genome:
* GDP-Man biosynthesis, Man => GDP-Man (M01015)
* GDP-Man biosynthesis, Fru-6P => GDP-Man (M01000)
